Organism: Heyndrickxia ginsengihumi. Proteins placed by automatic annotation (unreviewed entries).

Sub-pathway: AMP from ADP
Step 1 of 1: adenylate kinase (EC 2.7.4.3). Genes: adk (G4D61_13275, A0A0A6VDZ7)
  AMP + ATP = 2 ADP [RHEA:12973]

Sub-pathway: AMP from adenine
Step 1 of 1: adenine phosphoribosyltransferase (EC 2.4.2.7). Genes: apt (G4D61_10880, A0A0A6VHG9)
  AMP + diphosphate = 5-phospho-alpha-D-ribose 1-diphosphate + adenine [RHEA:16609]

Pathway: AMP biosynthesis via salvage pathway (purine metabolism) in Heyndrickxia ginsengihumi.
